Phosphatidylethanolamine biosynthesis in Exiguobacterium artemiae 255-15

Class: Phospholipid metabolism. Proteins placed by automatic annotation (unreviewed entries).

Other members. Genes: Exig_0761 (B1YKQ9)
